A KEGG organism pathway
Organism: Ligilactobacillus ruminis (Prokaryotes > Bacteria > Bacilli > Ligilactobacillus)
The steps and any description are KEGG's general ones. This genome's genes are matched to them by orthology.

[Reactions]
L-Alanine <=> D-Alanine (R00401, EC 5.1.1.1). Catalysed by alanine racemase: alr (LRC_03380).
D-Alanine => D-Alanyl-D-alanine. ATP + 2 D-Alanine <=> ADP + Orthophosphate + D-Alanyl-D-alanine (R01150, EC 6.3.2.4). Catalysed by D-alanine-D-alanine ligase: LRC_13340.
D-Alanine => O-D-Alanyl-poly(ribitol phosphate). ATP + D-Alanine + Poly(ribitol phosphate) <=> AMP + Diphosphate + O-D-Alanyl-poly(ribitol phosphate) (R02718, EC 6.1.1.13). Catalysed by D-alanine--poly(phosphoribitol) ligase subunit 1: LRC_17150; D-alanine--poly(phosphoribitol) ligase subunit 2: LRC_17130.
D-Glutamine => D-Glutamate. D-Glutamine + H2O <=> D-Glutamate + Ammonia (R01579, EC 3.5.1.2). Catalysed by phosphoribosylformylglycinamidine synthase subunit PurQ / glutaminase: purQ (LRC_11320).
D-Glutamate => UDP-N-acetylmuramoyl-L-alanyl-D-glutamate. ATP + UDP-N-acetylmuramoyl-L-alanine + D-Glutamate <=> ADP + Orthophosphate + UDP-N-acetylmuramoyl-L-alanyl-D-glutamate (R02783, EC 6.3.2.9). Catalysed by UDP-N-acetylmuramoylalanine--D-glutamate ligase: murD (LRC_12950).
L-Glutamate <=> D-Glutamate (R00260, EC 5.1.1.3). Catalysed by glutamate racemase: murI (LRC_09390).
LL-2,6-Diaminoheptanedioate <=> meso-2,6-Diaminoheptanedioate (R02735, EC 5.1.1.7). Catalysed by diaminopimelate epimerase: dapF (LRC_12850).
meso-2,6-Diaminoheptanedioate => L-Lysine. meso-2,6-Diaminoheptanedioate <=> L-Lysine + CO2 (R00451, EC 4.1.1.20). Catalysed by diaminopimelate decarboxylase: lysA (LRC_00910), LRC_08780.

This pathway is D-Amino acid metabolism - Ligilactobacillus ruminis.
KEGG pathway lrm00470
Class: Metabolism > Metabolism of other amino acids
